# RNA processing > pre-mRNA splicing > spliceosome-associated non-snRNP MOS4-associated complex (MAC) > associated components > component SYF2

Organism: Petunia axillaris
Source: MapMan bin assignment (PLAZA 5.0)

Genes assigned to this bin (2):
- Peaxi162Scf00042g02315
- Peaxi162Scf00042g00232

Identifier: 16.2.5.2.7
Parent bin: RNA processing > pre-mRNA splicing > spliceosome-associated non-snRNP MOS4-associated complex (MAC) > associated components
